Fatty Acid Oxidation (Hexanoate) (SMP0377802, PW384290)

Organism: Neisseria subflava NJ9703
Category: Metabolite Pathway / Metabolic
Propagated by homology from SMP0001035

Description:
Fatty acid oxidation is also known as beta-oxidation. Fatty acids are an important energy source because they are anhydrous and can be reduced. Fatty acids are good sources of energy as they yield more energy than carbohydrates. The fatty acid oxidation pathway degrades fatty acids into acetyl-CoA under anaerobic and aerobic conditions. Enzymes of this pathway can process short and long chain fatty acids. The first step in the pathway is the conversion of acyl-CoA to enoyl-CoA. The pathway continues in a cycle, each turn removing two carbon atoms from the input acyl-CoA to produce acetyl-CoA. Each turn also produces NADH.

Reactions among these elements:
1. Hexanoyl-CoA + Hydrogen Ion + an oxidized electron-transfer flavoprotein  => Reduced electron-transfer flavoprotein + (2E)-Hexenoyl-CoA

Proteins:
Uridylate kinase; Long-chain-fatty-acid--CoA ligase; 3-oxoacyl-[acyl-carrier-protein] synthase 2; Signal recognition particle receptor FtsY

Genes in the diagram:
pyrH, NEISUBOT_05319, fabF, NEISUBOT_04445, ftsY

Compounds and other labels in the diagram:
(2E)-Hexenoyl-CoA; 3-Hydroxyhexanoyl-CoA; 3-Oxohexanoyl-CoA; Acetyl-CoA; Adenosine monophosphate; Adenosine triphosphate; an oxidized electron-transfer flavoprotein ; Butyryl-CoA; Caproic acid; Coenzyme A; Fatty acid; Hexanoyl-CoA; Hydrogen Ion; NAD; NADH; Protein; Reduced electron-transfer flavoprotein; Water